Gluconeogenesis in Immundisolibacter cernigliae

Class: Carbohydrate biosynthesis. Proteins placed by automatic annotation (unreviewed entries).

Member: phosphoenolpyruvate carboxykinase (GTP) (EC 4.1.1.32). Genes: pckG (PG2T_12485, A0A1B1YVS2)
  oxaloacetate + GTP = phosphoenolpyruvate + GDP + CO2 [RHEA:10388]
Member: pyruvate, water dikinase (EC 2.7.9.2). Genes: PG2T_01575 (A0A1B1YQK6), PG2T_06820 (A0A1B1YTF0)
  pyruvate + ATP + H2O = phosphoenolpyruvate + AMP + phosphate + 2 H(+) [RHEA:11364]
Member: glucose-6-phosphate isomerase (EC 5.3.1.9). Genes: pgi (PG2T_07795, A0A1B1YTD5)
  alpha-D-glucose 6-phosphate = beta-D-fructose 6-phosphate [RHEA:11816]
Member: triose-phosphate isomerase (EC 5.3.1.1). Genes: tpiA (PG2T_03330, A0A1B1YRK8)
  D-glyceraldehyde 3-phosphate = dihydroxyacetone phosphate [RHEA:18585]
